Putrescine biosynthesis I

Organism: Fraxinus excelsior (European ash)
Source: Plant Reactome R-FEX-1119447; GO: obsolete putrescine biosynthetic process from arginine (GO:0033388)

Inferred computationally, by protein orthology, from the curated rice pathway; names of forms and residue numbers follow that pathway's proteins.

Parent pathway: Amine and polyamine biosynthesis

Steps:

1. Arginine decarboxylase
Reaction: L-Arg → CO2 + AGM
Location: cytosol
Catalyst: Homologues of pyridoxal-dependent decarboxylase protein (LOC_OS06G04070.1), arginine decarboxylase activity (EC 4.1.1.19)
Where:
  L-Arg = L-argininium(1+)
  AGM = agmatinium(2+)
  Homologues of pyridoxal-dependent decarboxylase protein (LOC_OS06G04070.1) = any of FRAEX38873_v2_000000290, FRAEX38873_v2_000205410, FRAEX38873_v2_000170350, FRAEX38873_v2_000000300
Leads on, in another pathway, to: Agmatine deiminase (in Putrescine biosynthesis II)

Participating genes (4): FRAEX38873_v2_000000290, FRAEX38873_v2_000000300, FRAEX38873_v2_000170350, FRAEX38873_v2_000205410